AGORA2 Clostridium isatidis DSM 15098: Pentose and glucuronate interconversions
Organism: Clostridium isatidis DSM 15098
3 reactions and 3 genes.

1. L-arabinitol:NADP oxidoreductase, EC 1.1.1.21
   L-arabinitol + NADP+ <=> L-arabinose + H+ + NADPH  (cytosol)
   Genes: Clostridium_isatidis_DSM_15098__.RAST.CDS.1067

2. D-mannonate hydrolyase, EC 4.2.1.8
   D-Mannonate => 2-Dehydro-3-deoxy-D-gluconate + H2O  (cytosol)
   Genes: Clostridium_isatidis_DSM_15098__.RAST.CDS.1812

3. 2-dehydro-3-deoxygluconokinase, EC 2.7.1.178, 2.7.1.45
   2-Dehydro-3-deoxy-D-gluconate + ATP => 2-Dehydro-3-deoxy-D-gluconate 6-phosphate + ADP + H+  (cytosol)
   Genes: Clostridium_isatidis_DSM_15098__.RAST.CDS.1813